Valine, leucine and isoleucine biosynthesis - Nannochloropsis gaditana
KEGG pathway ngd00290
Organism: Nannochloropsis gaditana (Eukaryotes > Protists > Stramenopiles > Eustigmatophytes)
The steps and any description are KEGG's general ones. This genome's genes are matched to them by orthology.
Class: Metabolism > Amino acid metabolism

[Reactions]
3-Methyl-2-oxobutanoic acid => L-Valine. L-Valine + 2-Oxoglutarate <=> 3-Methyl-2-oxobutanoic acid + L-Glutamate (R01214, EC 2.6.1.42). Catalysed by branched-chain amino acid aminotransferase: ILVE (NGA_0392400).
(S)-3-Methyl-2-oxopentanoic acid => L-Isoleucine. L-Isoleucine + 2-Oxoglutarate <=> (S)-3-Methyl-2-oxopentanoic acid + L-Glutamate (R02199, EC 2.6.1.42). Catalysed by branched-chain amino acid aminotransferase: ILVE.
L-Leucine <=> 4-Methyl-2-oxopentanoate. L-Leucine + 2-Oxoglutarate <=> 4-Methyl-2-oxopentanoate + L-Glutamate (R01090, EC 2.6.1.42). Catalysed by branched-chain amino acid aminotransferase: ILVE.
